Organism: Medioppia subpectinata. Proteins placed by automatic annotation (unreviewed entries).

Sub-pathway: CDP-diacylglycerol from sn-glycerol 3-phosphate
Step 3 of 3: phosphatidate cytidylyltransferase (EC 2.7.7.41). Genes: OSB1V03_LOCUS5590 (A0A7R9PY72)
  a 1,2-diacyl-sn-glycero-3-phosphate + CTP + H(+) = a CDP-1,2-diacyl-sn-glycerol + diphosphate [RHEA:16229]

Pathway: CDP-diacylglycerol biosynthesis (phospholipid metabolism) in Medioppia subpectinata.
